Pathway: Phosphonate and phosphinate metabolism - Streptomyces globisporus
KEGG pathway sgb00440
Organism: Streptomyces globisporus (Prokaryotes > Bacteria > Actinomycetota > Streptomyces)
The steps and any description are KEGG's general ones. This genome's genes are matched to them by orthology.
Class: Metabolism > Metabolism of other amino acids

Natural products containing carbon-phosphorous bonds, so-called C-P compounds, are derivatives of phosphonate and phosphinate with substitution of alkyl group for hydrogen of phosphorus-hydrogen bonds. C-P compounds have been found in many organisms, but only protists and bacteria, mostly Actinobacteria, have biosynthetic capacity. A common reaction in the biosynthetic pathway is C-P bond forming reaction from phosphoenolpyruvate (PEP) to phosphonopyruvate (PnPy) catalyzed by PEP phosphomutase. 2-Aminoethylphosphonate (AEP) is the most abundant C-P compound in the natural world. AEP derivatives include phosphonoprotein, phosphonoglycan, and phosphonolipid. Other known C-P compounds are bioactive substances used in medicine (antibiotics) and agriculture (herbicide) such as fosfomycin, FR-33289, rhizocticin, and bialaphos.

Reactions:
* N-Monomethyl-2-aminoethylphosphonate => Phosphonoacetaldehyde. N-Monomethyl-2-aminoethylphosphonate + Oxygen + H2O <=> Phosphonoacetaldehyde + Methylamine + Hydrogen peroxide (R13384, EC 1.5.3.27). Catalysed by 2-(methylaminoethyl)phosphonate oxidase: WQO_12090.
* 2-Aminoethylphosphonate => Phosphonoacetaldehyde. 2-Aminoethylphosphonate + Oxygen + H2O <=> Phosphonoacetaldehyde + Ammonia + Hydrogen peroxide (R13389, EC 1.5.3.27). Catalysed by 2-(methylaminoethyl)phosphonate oxidase: WQO_12090.

Compounds on the reference map, across all species:
Pyruvate; Acetate; Glycine; Formate; Phosphoenolpyruvate; Acetaldehyde; D-Ribose 5-phosphate; D-Ribose 1,5-bisphosphate; Methane; 3-Phosphonopyruvate; Phosphonoacetaldehyde; 2-Aminoethylphosphonate; L-Phosphinothricin; 2-Amino-3-phosphonopropanoate; CMP-2-aminoethylphosphonate; CMP-N-trimethyl-2-aminoethylphosphonate; Diacylglyceryl-2-aminoethylphosphonate; Diacylglyceryl-N-trimethyl-2-aminoethylphosphonate; Lipophosphonoglycan; (2-Amino-1-hydroxyethyl)phosphonate; N-Monomethyl-2-aminoethylphosphonate; N-Dimethyl-2-aminoethylphosphonate; Ceramide 2-aminoethylphosphonate; Phosphonoacetate; Ciliatocholate; 1-Carboxyvinyl carboxyphosphonate; 3-(Hydrohydroxyphosphoryl)pyruvate; 2-Hydroxyethylphosphonate; Hydroxymethylphosphonate; Phosphonoformate; Bialaphos; N-Trimethyl-2-aminoethylphosphonate; Rhizocticin B; 2-Oxo-4-phosphonobutanoate; FR 900098; Formylphosphonate; Rhizocticin A; Phosphonoformyl-CMP; 2-Phosphinomethylmalate; Deamino-alpha-keto-demethylphosphinothricin; N-Acetyldemethylphosphinothricin; N-Acetyldemethylphosphinothricin tripeptide; N-Acetylbialaphos; N-Acetylphosphinothricin; Rhizocticin C; Rhizocticin D; Demethylphosphinothricin; Methylphosphonate; alpha-D-Ribose 1-methylphosphonate 5-triphosphate; alpha-D-Ribose 1-methylphosphonate 5-phosphate; alpha-D-Ribose 1,2-cyclic phosphate 5-phosphate; D-Ribose 2,5-bisphosphate; 3-Phosphinomethylmalate; 2-Acetamidoethylphosphonate; N-Ethylacetamide; (R)-2-(Phosphonomethyl)malate; (1R)-(2-Amino-1-hydroxyethyl)phosphonate

Related pathways:
* Glycolysis / Gluconeogenesis; Pentose phosphate pathway; Glycine, serine and threonine metabolism
